EMBL GEMs Bifidobacterium reuteri DSM 23975: Inorganic Ion Transport and Metabolism
Organism: Bifidobacterium reuteri DSM 23975
25 reactions and 8 genes.
The model file names no subsystems; reactions are grouped by the subsystem or pathway that their identifiers have in BiGG, VMH, KEGG or MetaCyc, so a group may be only a fragment of its pathway.

- H+ [cytosol] + 2 Chloride [periplasm] -> 2 Chloride [cytosol] + H+ [periplasm]. Chloride transport out via proton antiport (2:1) (periplasm), encoded by WP_044088430.1.
- Reduced FMN + Methanesulfonate + O2 -> Formaldehyde + FMN + H+ + H2O + Sulfite in the cytosol. FMNH2-dependent monooxygenase (methanesulfonate) (EC 1.14.14.5), no gene assigned.
- H+ [periplasm] + Potassium [periplasm] -> H+ [cytosol] + Potassium [cytosol]. Potassium transport in via proton symport (periplasm), encoded by WP_081886688.1.
- Mn2+ [cytosol] + H+ [periplasm] -> H+ [cytosol] + Mn2+ [periplasm]. Manganese (Mn+2) transport out via proton antiport (periplasm), encoded by WP_044088765.1.
- Sodium [cytosol] + 2 H+ [periplasm] -> 2 H+ [cytosol] + Sodium [periplasm]. Sodium proton antiporter (H:NA is 2) (periplasm), encoded by WP_081886530.1.
- Ammonium [periplasm] <-> Ammonium [cytosol]. Ammonia reversible transport (periplasm), spontaneous (no gene).
- O2 [periplasm] <-> O2 [cytosol]. O2 transport via diffusion (periplasm), spontaneous (no gene).
- ATP [cytosol] + Cadmium [cytosol] + H2O [cytosol] -> ADP [cytosol] + H+ [cytosol] + Phosphate [cytosol] + Cadmium [periplasm]. Cadmium (Cd+2) ABC transporter (periplasm) (EC 3.6.3.46), encoded by WP_081886513.1.
- Cadmium [periplasm] -> Cadmium [cytosol]. Cadmium (+2) transport in via permease (no H+), no gene assigned.
- Cadmium [cytosol] + H+ [periplasm] -> H+ [cytosol] + Cadmium [periplasm]. Cadmium (Cd+2) transport out via proton antiport (periplasm), encoded by WP_044088765.1.
- ATP [cytosol] + Co2+ [cytosol] + H2O [cytosol] -> ADP [cytosol] + H+ [cytosol] + Phosphate [cytosol] + Co2+ [periplasm]. Cobalt (Co+2) ABC transporter (periplasm), encoded by WP_081886513.1.
- Co2+ [periplasm] -> Co2+ [cytosol]. Cobalt transport in via permease (no H+), no gene assigned.
- Co2+ [cytosol] + H+ [periplasm] -> H+ [cytosol] + Co2+ [periplasm]. Cobalt (Co+2) transport out via proton antiport (periplasm), encoded by WP_044088765.1.
- ATP [cytosol] + Cu2+ [cytosol] + H2O [cytosol] -> ADP [cytosol] + H+ [cytosol] + Phosphate [cytosol] + Cu2+ [periplasm]. Copper (Cu+2) ABC transporter (periplasm) (EC 3.6.3.4), encoded by WP_044089351.1 or WP_081886513.1.
- Cu2+ [periplasm] -> Cu2+ [cytosol]. Copper transport in via permease (no H+), no gene assigned.
- ATP [cytosol] + H2O [cytosol] + Fe2+ [periplasm] -> ADP [cytosol] + Fe2+ [cytosol] + H+ [cytosol] + Phosphate [cytosol]. Iron (II) transport via ABC system (periplasm), encoded by WP_081886456.1.
- Fe2+ [cytosol] + H+ [periplasm] -> H+ [cytosol] + Fe2+ [periplasm]. Iron (Fe+2) transport out via proton antiport (periplasm), no gene assigned.
- Fe2+ [periplasm] + H+ [periplasm] -> Fe2+ [cytosol] + H+ [cytosol]. Iron (II) transport in via proton symport (periplasm), encoded by WP_081886627.1.
- 4 Fe2+ + 4 H+ + O2 -> 4 Fe3+ + 2 H2O in the periplasm. Ferroxidase (EC 1.16.3.1), no gene assigned.
- ATP [cytosol] + H2O [cytosol] + Nickel [cytosol] -> ADP [cytosol] + H+ [cytosol] + Phosphate [cytosol] + Nickel [periplasm]. Nickle (Ni+2) ABC transporter (periplasm) (EC 3.6.3.24), encoded by WP_081886513.1.
- Nickel [periplasm] -> Nickel [cytosol]. Nickel (+2) transport in via permease (no H+), no gene assigned.
- Nickel [cytosol] + H+ [periplasm] -> H+ [cytosol] + Nickel [periplasm]. Nickle (Ni+2) transport out via proton antiport (periplasm), encoded by WP_044088765.1.
- ATP [cytosol] + H2O [cytosol] + Zinc [cytosol] -> ADP [cytosol] + H+ [cytosol] + Phosphate [cytosol] + Zinc [periplasm]. Zinc (Zn+2) ABC transporter, efflux (periplasm) (EC 3.6.3.5), encoded by WP_081886513.1.
- Zinc [periplasm] -> Zinc [cytosol]. Zinc transport in via permease (no H+), no gene assigned.
- Zinc [cytosol] + H+ [periplasm] -> H+ [cytosol] + Zinc [periplasm]. Zinc (Zn+2) transport out via proton antiport (periplasm), encoded by WP_044088765.1.

Genes: WP_081886513.1, WP_044088765.1, WP_044088430.1, WP_044089351.1, WP_081886456.1, WP_081886627.1, WP_081886688.1, WP_081886530.1